Organism: Petunia axillaris
Source: MapMan bin assignment (PLAZA 5.0)

Genes assigned to this bin (12):
Peaxi162Scf00102g00633, Peaxi162Scf00131g00029, Peaxi162Scf00230g00116, Peaxi162Scf00643g00651, Peaxi162Scf00039g01012, Peaxi162Scf00422g00510, Peaxi162Scf00360g00076, Peaxi162Scf01111g00311, Peaxi162Scf00171g00932, Peaxi162Scf00092g00115, Peaxi162Scf00129g00066, Peaxi162Scf00312g00614

MapMan bin: Multi-process regulation > phosphatidylinositol and inositol phosphate system > degradation > 5-phosphatase activities > type-I inositol-polyphosphate 5-phosphatase
Identifier: 27.5.2.4.1
Parent bin: Multi-process regulation > phosphatidylinositol and inositol phosphate system > degradation > 5-phosphatase activities
